N-acetylneuraminate degradation in Facklamia miroungae

Class: Amino-sugar metabolism. Proteins placed by automatic annotation (unreviewed entries).

Sub-pathway: D-fructose 6-phosphate from N-acetylneuraminate
Step 3 of 5: N-acylglucosamine-6-phosphate 2-epimerase (EC 5.1.3.9). Genes: nanE (SAMN05421791_11419, A0A1G7V3F3)
  an N-acyl-D-glucosamine 6-phosphate = an N-acyl-D-mannosamine 6-phosphate [RHEA:23932]
Step 5 of 5: glucosamine-6-phosphate deaminase (EC 3.5.99.6). Genes: nagB (SAMN05421791_103277, A0A1G7S4X7)
  alpha-D-glucosamine 6-phosphate + H2O = beta-D-fructose 6-phosphate + NH4(+) [RHEA:12172]
